# Vesicle trafficking > ER export trafficking > vesicle tethering > TRAPP-I tethering complex > component TRAPPC6/TRS33

Organism: Gossypium hirsutum
Source: MapMan bin assignment (PLAZA 5.0)

Genes assigned to this bin (4):
- Gohir.A11G236600
- Gohir.A13G100500
- Gohir.D11G247200
- Gohir.D13G104100

Identifier: 22.1.3.1.6
Parent bin: Vesicle trafficking > ER export trafficking > vesicle tethering > TRAPP-I tethering complex
